MapMan bin: Secondary metabolism > terpenoids > mevalonate pathway
Species: Zea mays
Database: MapMan bin assignment (PLAZA 5.0)
Identifier: 9.1.1
Parent bin: Secondary metabolism > terpenoids
Child terms with annotated genes: Secondary metabolism > terpenoids > mevalonate pathway > acetyl-CoA C-acyltransferase (3); Secondary metabolism > terpenoids > mevalonate pathway > 3-hydroxy-3-methylglutaryl-CoA synthase (4); Secondary metabolism > terpenoids > mevalonate pathway > 3-hydroxy-3-methylglutaryl-CoA reductase (5); Secondary metabolism > terpenoids > mevalonate pathway > mevalonate kinase (2); Secondary metabolism > terpenoids > mevalonate pathway > phosphomevalonate kinase (2); Secondary metabolism > terpenoids > mevalonate pathway > mevalonate diphosphate decarboxylase (2); Secondary metabolism > terpenoids > mevalonate pathway > isopentenyl diphosphate isomerase (3)

Secondary metabolism > terpenoids > mevalonate pathway > acetyl-CoA C-acyltransferase (3):
LOC100274017, LOC100282283, LOC101202696

Secondary metabolism > terpenoids > mevalonate pathway > 3-hydroxy-3-methylglutaryl-CoA synthase (4):
- LOC100384769 (putative hydroxymethylglutaryl-CoA synthase family protein)
- LOC100272824 (Hydroxymethylglutaryl-CoA synthase)
- LOC100285783 (hydroxymethylglutaryl-CoA synthase)
- LOC103647599 (hydroxymethylglutaryl-CoA synthase)

Secondary metabolism > terpenoids > mevalonate pathway > 3-hydroxy-3-methylglutaryl-CoA reductase (5):
- LOC100383280 (uncharacterized LOC100383280)
- LOC103627645 (3-hydroxy-3-methylglutaryl-coenzyme A reductase 1)
- LOC100280335 (3-hydroxy-3-methylglutaryl-coenzyme A reductase)
- Zm00001eb316960
- LOC100191922 (3-hydroxy-3-methylglutaryl-coenzyme A reductase 2)

Secondary metabolism > terpenoids > mevalonate pathway > mevalonate kinase (2):
LOC100279817, LOC100384063

Secondary metabolism > terpenoids > mevalonate pathway > phosphomevalonate kinase (2):
LOC100282968 LOC101060998

Secondary metabolism > terpenoids > mevalonate pathway > mevalonate diphosphate decarboxylase (2):
- LOC100282878 (Diphosphomevalonate decarboxylase MVD2)
- LOC103643980 (diphosphomevalonate decarboxylase MVD2, peroxisomal)

Secondary metabolism > terpenoids > mevalonate pathway > isopentenyl diphosphate isomerase (3):
- LOC103630362 (isopentenyl-diphosphate Delta-isomerase I)
- LOC541901 (uncharacterized LOC541901)
- LOC100502421 (uncharacterized LOC100502421)
